Organism: Magnolia biondii
Source: MapMan bin assignment (PLAZA 5.0)

Genes assigned to this bin (1):
- MBI07_g26358_MAGBIO

MapMan bin: Cytoskeleton organisation > actin and tubulin folding > Prefoldin co-chaperone complex > component PFD6
Identifier: 20.3.2.6
Parent bin: Cytoskeleton organisation > actin and tubulin folding > Prefoldin co-chaperone complex
